A KEGG organism pathway
Organism: Geotalea uraniireducens (Prokaryotes > Bacteria > Thermodesulfobacteriota > Geotalea)
Projected from a reference pathway through KEGG orthologs, so not all of it need apply to this organism.

[Genes]
  Gura_1721: exonuclease RecJ [K07462; EC 3.1.-.-]
  Gura_4397: single-strand binding protein [K03111]
  Gura_0003: DNA replication and repair protein RecF [K03629]
  Gura_0929: DNA replication and repair protein RecO [K03584]
  Gura_4329: DNA replication and repair protein RecR [K06187]
  Gura_0219: recA protein [K03553]
  Gura_3902: DNA polymerase I [K02335; EC 2.7.7.7]
  Gura_1414: Holliday junction DNA helicase subunit RuvA [K03550]
  Gura_1413: Holliday junction DNA helicase subunit RuvB [K03551; EC 5.6.2.4]
  Gura_1415: crossover junction endodeoxyribonuclease RuvC [K01159; EC 3.1.21.10]
  Gura_1869: ATP-dependent DNA helicase RecG [K03655; EC 5.6.2.4]
  Gura_4300: putative transcriptional regulator [K03655; EC 5.6.2.4]
  Gura_3662: putative transcriptional regulator [K03655; EC 5.6.2.4]
  Gura_2922: putative transcriptional regulator [K03655; EC 5.6.2.4]
  Gura_2738: putative transcriptional regulator [K03655; EC 5.6.2.4]
  Gura_4113: putative transcriptional regulator [K03655; EC 5.6.2.4]
  Gura_0579: DNA helicase/exodeoxyribonuclease V, beta subunit [K03582; EC 3.1.11.5]
  Gura_0582: DNA helicase/exodeoxyribonuclease V, gamma subunit [K03583; EC 3.1.11.5]
  Gura_0578: DNA helicase/exodeoxyribonuclease V, alpha subunit [K03581; EC 3.1.11.5]
  Gura_2507: DNA polymerase III, alpha subunit [K02337; EC 2.7.7.7]
  Gura_0002: DNA polymerase III, beta subunit [K02338; EC 2.7.7.7]
  Gura_4327: DNA polymerase III, tau subunit [K02343; EC 2.7.7.7]
  Gura_3132: DNA polymerase III, delta subunit [K02340; EC 2.7.7.7]
  Gura_3154: DNA polymerase III, delta prime subunit [K02341; EC 2.7.7.7]
  Gura_0374: replication restart DNA helicase PriA [K04066; EC 5.6.2.4]

The pathway described above: Homologous recombination - Geotalea uraniireducens
KEGG pathway gur03440
Class: Genetic Information Processing > Replication and repair
